Urea degradation in Burkholderia singularis

Class: Nitrogen metabolism. Proteins placed by automatic annotation (unreviewed entries).

Sub-pathway: CO(2) and NH(3) from urea (urease route)
Step 1 of 1: urease (EC 3.5.1.5). Genes: ureC (WS67_01635, A0A103DXF4), ureB (WS67_01630, A0A118DM09), ureA (WS67_01625, A0A118DM61)
  urea + 2 H2O + H(+) = hydrogencarbonate + 2 NH4(+) [RHEA:20557]
